UDP-alpha-D-glucuronate biosynthesis in Saitoella complicata NRRL Y-17804

Class: Nucleotide-sugar biosynthesis. Proteins placed by automatic annotation (unreviewed entries).

Sub-pathway: UDP-alpha-D-glucuronate from UDP-alpha-D-glucose
Step 1 of 1: UDP-glucose 6-dehydrogenase (EC 1.1.1.22). Genes: G7K_2302-t1 (A0A0E9NE86)
  UDP-alpha-D-glucose + 2 NAD(+) + H2O = UDP-alpha-D-glucuronate + 2 NADH + 3 H(+) [RHEA:23596]
